FMN biosynthesis in Wolinella succinogenes DSM 1740

Class: Cofactor biosynthesis. Proteins placed by automatic annotation (unreviewed entries).

Sub-pathway: FMN from riboflavin (ATP route)
Step 1 of 1: riboflavin kinase (EC 2.7.1.26); FAD synthase (EC 2.7.7.2). Genes: RIBF (WS0586, Q7M9Y5)
  riboflavin + ATP = FMN + ADP + H(+) [RHEA:14357]
  FMN + ATP + H(+) = FAD + diphosphate [RHEA:17237]
